MapMan bin: RNA processing > pre-mRNA splicing > U2-type-intron-specific major spliceosome > U2 small nuclear ribonucleoprotein particle (snRNP) > splicing factor 3A complex > component SF3A2
Species: Aegilops tauschii
Database: MapMan bin assignment (PLAZA 5.0)
Identifier: 16.2.1.2.3.2
Parent bin: RNA processing > pre-mRNA splicing > U2-type-intron-specific major spliceosome > U2 small nuclear ribonucleoprotein particle (snRNP) > splicing factor 3A complex

Genes assigned to this bin (1):
- AET4Gv20548300
